One subsystem of AGORA2 Parabacteroides distasonis ERR1022281, a genome-scale metabolic model of Parabacteroides distasonis ERR1022281, version 2.01: 54 reactions and 30 genes.
Reactions are grouped by the subsystem they have in other AGORA2 strains.

- Acetyl-CoA + D-Glucosamine 1-phosphate → N-Acetyl-D-glucosamine 1-phosphate + CoA + H+ in the cytoplasm. glucosamine-1-phosphate N-acetyltransferase (EC 2.3.1.157), no gene assigned. MetaNetX MNXR2417.
- ATP + Ammonium + Undecaprenyl-diphospho-N-acetylmuramoyl-(N-acetylglucosamine)-L-alanyl-D-glutamyl-L-lysyl-D-alanyl-D-alanine → ADP + H+ + phosphate + Undecaprenyl-diphospho-N-acetylmuramoyl-(N-acetylglucosamine)-L-alanyl-D-glutaminyl-L-lysyl-D-alanyl-D-alanine in the cytoplasm. glutamine synthetase (uaaAgld) (EC 6.3.1.2), encoded by ERR1022281.contigs.RAST.CDS.2360. MetaNetX MNXR83019.
- 1,2-Diisoheptadecanoyl-sn-glycerol + UDPglucose ⇌ H+ + Monoglucosyl-1,2 diisoheptadecanoylglycerol + UDP in the cytoplasm. isoheptadecanoyl-UDP-glucosyltransferase (monoglucosyl), encoded by ERR1022281.contigs.RAST.CDS.3771. MetaNetX MNXR80528.
- Monoglucosyl-1,2 diisoheptadecanoylglycerol + UDPglucose ⇌ Diglucosyl-1,2 diisoheptadecanoylglycerol + H+ + UDP in the cytoplasm. isoheptadecanoyl-UDP-glucosyltransferase (diglucosyl), encoded by ERR1022281.contigs.RAST.CDS.3771. MetaNetX MNXR80519.
- 1,2-Diisopentadecanoyl-sn-glycerol + UDPglucose ⇌ H+ + Monoglucosyl-1,2 diisopentadecanoylglycerol + UDP in the cytoplasm. isopentadecanoyl-UDP-glucosyltransferase (monoglucosyl), encoded by ERR1022281.contigs.RAST.CDS.3771. MetaNetX MNXR80531.
- Monoglucosyl-1,2 diisopentadecanoylglycerol + UDPglucose ⇌ Diglucosyl-1,2 diisopentadecanoylglycerol + H+ + UDP in the cytoplasm. isopentadecanoyl-UDP-glucosyltransferase (diglucosyl), encoded by ERR1022281.contigs.RAST.CDS.3771. MetaNetX MNXR80522.
- 1,2-Diisotetradecanoyl-sn-glycerol + UDPglucose ⇌ H+ + Monoglucosyl-1,2 diisotetradecanoylglycerol + UDP in the cytoplasm. isotetradecanoyl-UDP-glucosyltransferase (monoglucosyl), encoded by ERR1022281.contigs.RAST.CDS.3771. MetaNetX MNXR80530.
- Monoglucosyl-1,2 diisotetradecanoylglycerol + UDPglucose ⇌ Diglucosyl-1,2 diisotetradecanoylglycerol + H+ + UDP in the cytoplasm. isotetradecanoyl-UDP-glucosyltransferase (diglucosyl), encoded by ERR1022281.contigs.RAST.CDS.3771. MetaNetX MNXR80521.
- 1,2-Diisohexadecanoyl-sn-glycerol + UDPglucose ⇌ H+ + Monoglucosyl-1,2 diisohexadecanoylglycerol + UDP in the cytoplasm. isohexadecanoyl-UDP-glucosyltransferase (monoglucosyl), encoded by ERR1022281.contigs.RAST.CDS.3771. MetaNetX MNXR80533.
- Monoglucosyl-1,2 diisohexadecanoylglycerol + UDPglucose ⇌ Diglucosyl-1,2 diisohexadecanoylglycerol + H+ + UDP in the cytoplasm. isohexadecanoyl-UDP-glucosyltransferase (diglucosyl), encoded by ERR1022281.contigs.RAST.CDS.3771. MetaNetX MNXR80524.
- 1,2-Diacyl-sn-glycerol (ditetradecanoyl, n-C14:0) + UDPglucose ⇌ H+ + Monoglucosyl-1,2 dimyristoylglycerol + UDP in the cytoplasm. Myristoyl-UDP-glucosyltransferase monoglucosyl, encoded by ERR1022281.contigs.RAST.CDS.3771. MetaNetX MNXR80526.
- Monoglucosyl-1,2 dimyristoylglycerol + UDPglucose ⇌ Diglucosyl-1,2 dimyristoylglycerol + H+ + UDP in the cytoplasm. Myristoyl-UDP-glucosyltransferase diglucosyl, encoded by ERR1022281.contigs.RAST.CDS.3771. MetaNetX MNXR80517.
- D-Glucosamine 1-phosphate ⇌ D-Glucosamine 6-phosphate in the cytoplasm. phosphoglucosamine mutase (EC 5.4.2.10), encoded by ERR1022281.contigs.RAST.CDS.1025. MetaNetX MNXR4183.
- Prenol-45n teichoic acid + 45 UDPglucose ⇌ 45 H+ + Prenol-45n teichoic acid-glucose substituted + 45 UDP in the cytoplasm. Polyglycerol-phosphate alpha-glucosyltransferase, encoded by ERR1022281.contigs.RAST.CDS.3195 or ERR1022281.contigs.RAST.CDS.3672 or ERR1022281.contigs.RAST.CDS.3140 or ERR1022281.contigs.RAST.CDS.863. MetaNetX MNXR80491.
- 1,2-Diacyl-sn-glycerol (dihexadecanoyl, n-C16:0) + UDPglucose ⇌ H+ + Monoglucosyl-1,2 dipalmitoylglycerol + UDP in the cytoplasm. Palmitoyl-UDP-glucosyltransferase monoglucosyl, encoded by ERR1022281.contigs.RAST.CDS.3771. MetaNetX MNXR80525.
- Monoglucosyl-1,2 dipalmitoylglycerol + UDPglucose ⇌ Diglucosyl-1,2 dipalmitoylglycerol + H+ + UDP in the cytoplasm. Palmitoyl-UDP-glucosyltransferase diglucosyl, encoded by ERR1022281.contigs.RAST.CDS.3771. MetaNetX MNXR80516.
- 1,2-Diacyl-sn-glycerol (dioctadecanoyl, n-C18:0) + UDPglucose → H+ + Monoglucosyl-1,2 distearoylglycerol + UDP in the cytoplasm. Stearoyl-UDP-glucosyltransferase monoglucosyl, encoded by ERR1022281.contigs.RAST.CDS.3771. MetaNetX MNXR94335.
- Monoglucosyl-1,2 distearoylglycerol + UDPglucose → Diglucosyl-1,2 distearoylglycerol + H+ + UDP in the cytoplasm. Stearoyl-UDP-glucosyltransferase diglucosyl, encoded by ERR1022281.contigs.RAST.CDS.3771. MetaNetX MNXR80518.
- dTDP-4-dehydro-6-deoxy-alpha-D-glucose(2-) → dTDP-4-dehydro-6-deoxy-L-mannose(2-) in the cytoplasm. DTDP-4-Dehydrorhamnose 3, 5-Epimerase (EC 5.1.3.13), encoded by ERR1022281.contigs.RAST.CDS.1268 or ERR1022281.contigs.RAST.CDS.43. MetaNetX MNXR74752.
- Myristoyllipoteichoic acid (n=24), linked, unsubstituted + 24 UDPglucose ⇌ 24 H+ + Myristoyllipoteichoic acid (n=24), linked, glucose substituted + 24 UDP in the cytoplasm. Myristoyl-lipoteichoic acid synthesis n=24 linked glucose substituted, encoded by ERR1022281.contigs.RAST.CDS.863 or ERR1022281.contigs.RAST.CDS.3140 or ERR1022281.contigs.RAST.CDS.3672 or ERR1022281.contigs.RAST.CDS.3195. MetaNetX MNXR80535.
- Palmitoyllipoteichoic acid (n=24), linked, unsubstituted + 24 UDPglucose ⇌ 24 H+ + Palmitoyllipoteichoic acid (n=24), linked, glucose substituted + 24 UDP in the cytoplasm. Palmitoyl-lipoteichoic acid synthesis n=24 linked glucose substituted, encoded by ERR1022281.contigs.RAST.CDS.3195 or ERR1022281.contigs.RAST.CDS.3672 or ERR1022281.contigs.RAST.CDS.3140 or ERR1022281.contigs.RAST.CDS.863. MetaNetX MNXR80534.
- Stearoyllipoteichoic acid (n=24), linked, unsubstituted + 24 UDPglucose ⇌ 24 H+ + Stearoyllipoteichoic acid (n=24), linked, glucose substituted + 24 UDP in the cytoplasm. Stearoyl-lipoteichoic acsd synthesis n=24 linked glucose substituted, encoded by ERR1022281.contigs.RAST.CDS.3140 or ERR1022281.contigs.RAST.CDS.863 or ERR1022281.contigs.RAST.CDS.3195 or ERR1022281.contigs.RAST.CDS.3672. MetaNetX MNXR80536.
- Anteisopentadecanoyllipoteichoic acid (n=24), linked, unsubstituted + 24 UDPglucose ⇌ Anteisopentadecanoyllipoteichoic acid (n=24), linked, glucose substituted + 24 H+ + 24 UDP in the cytoplasm. Anteisopentadecanoyl-lipoteichoic acid synthesis n=24 linked glucose substituted, encoded by ERR1022281.contigs.RAST.CDS.3140 or ERR1022281.contigs.RAST.CDS.863 or ERR1022281.contigs.RAST.CDS.3195 or ERR1022281.contigs.RAST.CDS.3672. MetaNetX MNXR80541.
- Anteisoheptadecanoyllipoteichoic acid (n=24), linked, unsubstituted + 24 UDPglucose ⇌ Anteisoheptadecanoyllipoteichoic acid (n=24), linked, glucose substituted + 24 H+ + 24 UDP in the cytoplasm. Anteisoheptadecanoyl-lipoteichoic acid synthesis n=24 linked glucose substituted, encoded by ERR1022281.contigs.RAST.CDS.3672 or ERR1022281.contigs.RAST.CDS.3195 or ERR1022281.contigs.RAST.CDS.863 or ERR1022281.contigs.RAST.CDS.3140. MetaNetX MNXR80538.
- Isotetradecanoyllipoteichoic acid (n=24), linked, unsubstituted + 24 UDPglucose ⇌ 24 H+ + Isotetradecanoyllipoteichoic acid (n=24), linked, glucose substituted + 24 UDP in the cytoplasm. Isotetradecanoyl-lipoteichoic acid synthesis n=24 linked glucose substituted, encoded by ERR1022281.contigs.RAST.CDS.3195 or ERR1022281.contigs.RAST.CDS.3672 or ERR1022281.contigs.RAST.CDS.3140 or ERR1022281.contigs.RAST.CDS.863. MetaNetX MNXR80539.
- Isopentadecanoyllipoteichoic acid (n=24), linked, unsubstituted + 24 UDPglucose ⇌ 24 H+ + Isopentadecanoyllipoteichoic acid (n=24), linked, glucose substituted + 24 UDP in the cytoplasm. Isopentadecanoyl-lipoteichoic acid synthesis n=24 linked glucose substituted, encoded by ERR1022281.contigs.RAST.CDS.863 or ERR1022281.contigs.RAST.CDS.3140 or ERR1022281.contigs.RAST.CDS.3672 or ERR1022281.contigs.RAST.CDS.3195. MetaNetX MNXR80540.
- Isohexadecanoyllipoteichoic acid (n=24), linked, unsubstituted + 24 UDPglucose ⇌ 24 H+ + Isohexadecanoyllipoteichoic acid (n=24), linked, glucose substituted + 24 UDP in the cytoplasm. Isohexadecanoyl-lipoteichoic acid synthesis n=24 linked glucose substituted, encoded by ERR1022281.contigs.RAST.CDS.3195 or ERR1022281.contigs.RAST.CDS.3672 or ERR1022281.contigs.RAST.CDS.3140 or ERR1022281.contigs.RAST.CDS.863. MetaNetX MNXR80542.
- Isoheptadecanoyllipoteichoic acid (n=24), linked, unsubstituted + 24 UDPglucose ⇌ 24 H+ + Isoheptadecanoyllipoteichoic acid (n=24), linked, glucose substituted + 24 UDP in the cytoplasm. Isoheptadecanoyl-lipoteichoic acid synthesis n=24 linked glucose substituted, encoded by ERR1022281.contigs.RAST.CDS.863 or ERR1022281.contigs.RAST.CDS.3140 or ERR1022281.contigs.RAST.CDS.3672 or ERR1022281.contigs.RAST.CDS.3195. MetaNetX MNXR80537.
- Myristoyllipoteichoic acid (n=24), linked, unsubstituted + 24 UDP-N-acetyl-alpha-D-glucosamine(2-) ⇌ 24 H+ + Myristoyllipoteichoic acid (n=24), linked, N-acetyl-D-glucosamine + 24 UDP in the cytoplasm. myristoyl-lipoteichoic acid synthesis (n=24), linked, N-acetylglucosamine substituted (EC 2.7.8.-), encoded by ERR1022281.contigs.RAST.CDS.3656 or ERR1022281.contigs.RAST.CDS.10 or ERR1022281.contigs.RAST.CDS.1846 or ERR1022281.contigs.RAST.CDS.117 or ERR1022281.contigs.RAST.CDS.711. MetaNetX MNXR67455.
- Palmitoyllipoteichoic acid (n=24), linked, unsubstituted + 24 UDP-N-acetyl-alpha-D-glucosamine(2-) ⇌ 24 H+ + Palmitoyllipoteichoic acid (n=24), linked, N-acetyl-D-glucosamine + 24 UDP in the cytoplasm. palmitoyl-lipoteichoic acid synthesis (n=24), linked, N-acetylglucosamine substituted (EC 2.7.8.-), encoded by ERR1022281.contigs.RAST.CDS.3656 or ERR1022281.contigs.RAST.CDS.1846 or ERR1022281.contigs.RAST.CDS.10 or ERR1022281.contigs.RAST.CDS.711 or ERR1022281.contigs.RAST.CDS.117. MetaNetX MNXR67454.
- Stearoyllipoteichoic acid (n=24), linked, unsubstituted + 24 UDP-N-acetyl-alpha-D-glucosamine(2-) ⇌ 24 H+ + Stearoyllipoteichoic acid (n=24), linked, N-acetyl-D-glucosamine + 24 UDP in the cytoplasm. stearoyl-lipoteichoic acid synthesis (n=24), linked, N-acetylglucosamine substituted (EC 2.7.8.-), encoded by ERR1022281.contigs.RAST.CDS.3656 or ERR1022281.contigs.RAST.CDS.10 or ERR1022281.contigs.RAST.CDS.1846 or ERR1022281.contigs.RAST.CDS.711 or ERR1022281.contigs.RAST.CDS.117. MetaNetX MNXR67456.
- Anteisopentadecanoyllipoteichoic acid (n=24), linked, unsubstituted + 24 UDP-N-acetyl-alpha-D-glucosamine(2-) ⇌ Anteisopentadecanoyllipoteichoic acid (n=24), linked, N-acetyl-D-glucosamine + 24 H+ + 24 UDP in the cytoplasm. anteisopentadecanoyl-lipoteichoic acid synthesis (n=24), linked, N-acetylglucosamine substituted (EC 2.7.8.-), encoded by ERR1022281.contigs.RAST.CDS.3656 or ERR1022281.contigs.RAST.CDS.1846 or ERR1022281.contigs.RAST.CDS.10 or ERR1022281.contigs.RAST.CDS.711 or ERR1022281.contigs.RAST.CDS.117. MetaNetX MNXR67461.
- Anteisoheptadecanoyllipoteichoic acid (n=24), linked, unsubstituted + 24 UDP-N-acetyl-alpha-D-glucosamine(2-) ⇌ Anteisoheptadecanoyllipoteichoic acid (n=24), linked, N-acetyl-D-glucosamine + 24 H+ + 24 UDP in the cytoplasm. anteisoheptadecanoyl-lipoteichoic acid synthesis (n=24), linked, N-acetylglucosamine substituted (EC 2.7.8.-), encoded by ERR1022281.contigs.RAST.CDS.3656 or ERR1022281.contigs.RAST.CDS.10 or ERR1022281.contigs.RAST.CDS.1846 or ERR1022281.contigs.RAST.CDS.711 or ERR1022281.contigs.RAST.CDS.117. MetaNetX MNXR67458.
- Isotetradecanoyllipoteichoic acid (n=24), linked, unsubstituted + 24 UDP-N-acetyl-alpha-D-glucosamine(2-) ⇌ 24 H+ + Isotetradecanoyllipoteichoic acid (n=24), linked, N-acetyl-D-glucosamine + 24 UDP in the cytoplasm. isotetradecanoyl-lipoteichoic acid synthesis (n=24), linked, N-acetylglucosamine substituted (EC 2.7.8.-), encoded by ERR1022281.contigs.RAST.CDS.711 or ERR1022281.contigs.RAST.CDS.117 or ERR1022281.contigs.RAST.CDS.1846 or ERR1022281.contigs.RAST.CDS.10 or ERR1022281.contigs.RAST.CDS.3656. MetaNetX MNXR67459.
- Isopentadecanoyllipoteichoic acid (n=24), linked, unsubstituted + 24 UDP-N-acetyl-alpha-D-glucosamine(2-) ⇌ 24 H+ + Isopentadecanoyllipoteichoic acid (n=24), linked, N-acetyl-D-glucosamine + 24 UDP in the cytoplasm. isopentadecanoyl-lipoteichoic acid synthesis (n=24), linked, N-acetylglucosamine substituted (EC 2.7.8.-), encoded by ERR1022281.contigs.RAST.CDS.10 or ERR1022281.contigs.RAST.CDS.1846 or ERR1022281.contigs.RAST.CDS.3656 or ERR1022281.contigs.RAST.CDS.711 or ERR1022281.contigs.RAST.CDS.117. MetaNetX MNXR67460.
- Isohexadecanoyllipoteichoic acid (n=24), linked, unsubstituted + 24 UDP-N-acetyl-alpha-D-glucosamine(2-) ⇌ 24 H+ + Isohexadecanoyllipoteichoic acid (n=24), linked, N-acetyl-D-glucosamine + 24 UDP in the cytoplasm. isohexadecanoyl-lipoteichoic acid synthesis (n=24), linked, N-acetylglucosamine substituted (EC 2.7.8.-), encoded by ERR1022281.contigs.RAST.CDS.117 or ERR1022281.contigs.RAST.CDS.711 or ERR1022281.contigs.RAST.CDS.3656 or ERR1022281.contigs.RAST.CDS.10 or ERR1022281.contigs.RAST.CDS.1846. MetaNetX MNXR67462.
- Isoheptadecanoyllipoteichoic acid (n=24), linked, unsubstituted + 24 UDP-N-acetyl-alpha-D-glucosamine(2-) ⇌ 24 H+ + Isoheptadecanoyllipoteichoic acid (n=24), linked, N-acetyl-D-glucosamine + 24 UDP in the cytoplasm. isoheptadecanoyl-lipoteichoic acid synthesis (n=24), linked, N-acetylglucosamine substituted (EC 2.7.8.-), encoded by ERR1022281.contigs.RAST.CDS.1846 or ERR1022281.contigs.RAST.CDS.10 or ERR1022281.contigs.RAST.CDS.3656 or ERR1022281.contigs.RAST.CDS.711 or ERR1022281.contigs.RAST.CDS.117. MetaNetX MNXR67457.
- 45 UDP-N-acetyl-D-galactosamine(2-) + 45 UDP-D-glucuronate ⇌ 45 H+ + teichuronic acid (GlcA + GalNac, 45 repeating unit) + 45 UDP + 45 UMP in the cytoplasm. teichuronic acid n=45 unlinked GalNAc-GlcA repeated, encoded by unknown genes and (ERR1022281.contigs.RAST.CDS.1832 or ERR1022281.contigs.RAST.CDS.175 or ERR1022281.contigs.RAST.CDS.856) and ERR1022281.contigs.RAST.CDS.787. MetaNetX MNXR67395.
- H+ + NADPH + UDP-N-acetyl-3-O-(1-carboxyvinyl)-D-glucosamine → NADP+ + UDP-N-acetylmuramate in the cytoplasm. UDP-N-acetylenolpyruvoylglucosamine reductase (EC 1.1.1.158), encoded by ERR1022281.contigs.RAST.CDS.3357. MetaNetX MNXR55988.
- L-alanine + ATP + UDP-N-acetylmuramate → ADP + H+ + phosphate + UDP-N-acetylmuramoyl-L-alanine in the cytoplasm. UDP-N-acetylmuramoyl-L-alanine synthetase (EC 6.3.2.8), encoded by ERR1022281.contigs.RAST.CDS.2855. MetaNetX MNXR55986.
- ATP + D-Glutamate + UDP-N-acetylmuramoyl-L-alanine → ADP + H+ + phosphate + UDP-N-acetylmuramoyl-L-alanyl-D-glutamate in the cytoplasm. UDP-N-acetylmuramoyl-L-alanyl-D-glutamate synthetase (EC 6.3.2.9), encoded by ERR1022281.contigs.RAST.CDS.2852. MetaNetX MNXR5205.
- meso-2,6-Diaminoheptanedioate + ATP + UDP-N-acetylmuramoyl-L-alanyl-D-glutamate → ADP + H+ + phosphate + UDP-N-acetylmuramoyl-L-alanyl-D-gamma-glutamyl-meso-2,6-diaminopimelate in the cytoplasm. UDP-N-acetylmuramoyl-L-alanyl-D-glutamyl-meso-2,6-diaminopimelate synthetase (EC 6.3.2.13), encoded by ERR1022281.contigs.RAST.CDS.2850. MetaNetX MNXR5186.
- D-Alanyl-D-alanine + ATP + UDP-N-acetylmuramoyl-L-alanyl-D-gamma-glutamyl-meso-2,6-diaminopimelate → ADP + H+ + phosphate + UDP-N-acetylmuramoyl-L-alanyl-D-glutamyl-meso-2,6-diaminopimeloyl-D-alanyl-D-alanine in the cytoplasm. UDP-N-acetylmuramoyl-L-alanyl-D-glutamyl-meso-2,6-diaminopimeloyl-D-alanyl-D-alanine synthetase (EC 6.3.2.15), no gene assigned. MetaNetX MNXR5251.
- Undecaprenyl phosphate + UDP-N-acetylmuramoyl-L-alanyl-D-glutamyl-meso-2,6-diaminopimeloyl-D-alanyl-D-alanine → Undecaprenyl-diphospho-N-acetylmuramoyl-L-alanyl-D-glutamyl-meso-2,6-diaminopimeloyl-D-alanyl-D-alanine + UMP in the cytoplasm. phospho-N-acetylmuramoyl-pentapeptide-transferase (meso-2,6-diaminopimelate) (EC 2.7.8.13), encoded by ERR1022281.contigs.RAST.CDS.2851. MetaNetX MNXR4101.
- UDP-N-acetyl-alpha-D-glucosamine(2-) + Undecaprenyl-diphospho-N-acetylmuramoyl-L-alanyl-D-glutamyl-meso-2,6-diaminopimeloyl-D-alanyl-D-alanine → H+ + Undecaprenyl-diphospho-N-acetylmuramoyl-(N-acetylglucosamine)-L-ala-D-glu-meso-2,6-diaminopimeloyl-D-ala-D-ala + UDP in the cytoplasm. UDP-N-acetylglucosamine-N-acetylmuramyl-(pentapeptide)pyrophosphoryl-undecaprenol N-acetylglucosamine transferase (EC 2.4.1.227), encoded by ERR1022281.contigs.RAST.CDS.2854. MetaNetX MNXR55985.
- ATP + Ammonium + Undecaprenyl-diphospho-N-acetylmuramoyl-(N-acetylglucosamine)-L-ala-D-glu-meso-2,6-diaminopimeloyl-D-ala-D-ala → ADP + H+ + phosphate + Undecaprenyl-diphospho-N-acetylmuramoyl-(N-acetylglucosamine)-L-alanyl-D-glutaminyl-meso-2,6-diaminopimeloyl-D-alanyl-D-alanine in the cytoplasm. glutamine synthetase (uaagmda) (EC 6.3.1.2), encoded by ERR1022281.contigs.RAST.CDS.2360. MetaNetX MNXR83021.
- Peptidoglycan polymer (n-1 subunits) + H+ + Undecaprenyl-diphospho-N-acetylmuramoyl-(N-acetylglucosamine)-L-ala-D-glu-meso-2,6-diaminopimeloyl-D-ala-D-ala → Peptidoglycan polymer (n subunits) + CO2 + Undecaprenyl diphosphate in the cytoplasm. Peptidoglycan subunit synthesis, encoded by ERR1022281.contigs.RAST.CDS.1928 or ERR1022281.contigs.RAST.CDS.3503. MetaNetX MNXR67415.
- H2O + Undecaprenyl diphosphate → H+ + phosphate + Undecaprenyl phosphate in the cytoplasm. undecaprenyl-diphosphatase (EC 3.6.1.27), encoded by ERR1022281.contigs.RAST.CDS.1528. MetaNetX MNXR55989.
- UDP-N-acetyl-alpha-D-glucosamine(2-) + Undecaprenyl phosphate → UMP + Undecaprenyl diphospho N-acetyl-glucosamine in the cytoplasm. UDP-N-acetylglucosamine:undecaprenylphosphate N-acetylglucosamine -1-phosphate transferase (EC 2.7.8.33), encoded by ERR1022281.contigs.RAST.CDS.3656 or ERR1022281.contigs.RAST.CDS.10 or ERR1022281.contigs.RAST.CDS.1846 or ERR1022281.contigs.RAST.CDS.117 or ERR1022281.contigs.RAST.CDS.711. MetaNetX MNXR81467.
- UDP-N-acetylmuramoyl-L-alanyl-gamma-D-glutamyl-L-lysyl-D-alanyl-D-alanine + Undecaprenyl phosphate → Undecaprenyl-diphospho-N-acetylmuramoyl-L-alanyl-gamma-D-glutamyl-L-lysyl-D-alanyl-D-alanine + UMP in the cytoplasm. phospho-N-acetylmuramoyl-pentapeptide-transferase (gamma-glutamate) (EC 2.7.8.13), encoded by ERR1022281.contigs.RAST.CDS.2851. MetaNetX MNXR55822.
- Undecaprenyl-diphospho-N-acetylmuramoyl-L-alanyl-gamma-D-glutamyl-L-lysyl-D-alanyl-D-alanine + UDP-N-acetyl-alpha-D-glucosamine(2-) → H+ + Undecaprenyl-diphospho-N-acetylmuramoyl-(N-acetylglucosamine)-L-alanyl-gamma-D-glutamyl-L-lysyl-D-alanyl-D-alanine + UDP in the cytoplasm. UDP-N-acetylglucosamine-N-acetylmuramyl-(pentapeptide)pyrophosphoryl-undecaprenol N-acetylglucosamine transferase (EC 2.4.1.227), encoded by ERR1022281.contigs.RAST.CDS.2854. MetaNetX MNXR55984.
- ATP + Ammonium + Undecaprenyl-diphospho-N-acetylmuramoyl-(N-acetylglucosamine)-L-alanyl-gamma-D-glutamyl-L-lysyl-D-alanyl-D-alanine → ADP + H+ + phosphate + Undecaprenyl-diphospho-N-acetylmuramoyl-(N-acetylglucosamine)-L-alanyl-D-isoglutaminyl-L-lysyl-D-alanyl-D-alanine in the cytoplasm. glutamine synthetase (uaaGgla) (EC 6.3.1.2), encoded by ERR1022281.contigs.RAST.CDS.2360. MetaNetX MNXR83020.
- Farnesyl diphosphate + 8 Isopentenyl diphosphate → 8 Diphosphate + Undecaprenyl diphosphate in the cytoplasm. Undecaprenyl diphosphate synthase (EC 2.5.1.31), encoded by ERR1022281.contigs.RAST.CDS.2185 or ERR1022281.contigs.RAST.CDS.1585. MetaNetX MNXR55990.
- 2-Octaprenyl-6-methoxy-1,4-benzoquinone + S-Adenosyl-L-methionine → 2-Octaprenyl-3-methyl-6-methoxy-1,4-benzoquinone + S-Adenosyl-L-homocysteine + H+ in the cytoplasm. URFGTT (EC 2.1.1.-), encoded by ERR1022281.contigs.RAST.CDS.2346. MetaNetX MNXR56039.

Subsystem: Cell wall biosynthesis